Organism: Macrococcoides goetzii. Proteins placed by automatic annotation (unreviewed entries).

Member: glycerol-3-phosphate dehydrogenase [NAD(P)(+)] (EC 1.1.1.94); glycerol-3-phosphate dehydrogenase (NAD(+)) (EC 1.1.1.8). Genes: gpsA (BFS35_002210, A0A2G5NT15)
  sn-glycerol 3-phosphate + NAD(+) = dihydroxyacetone phosphate + NADH + H(+) [RHEA:11092]
  sn-glycerol 3-phosphate + NADP(+) = dihydroxyacetone phosphate + NADPH + H(+) [RHEA:11096]
Member: heptaprenylglyceryl phosphate synthase (EC 2.5.1.n9). Genes: pcrB (BFS35_009830, A0A2G5NN65)
  sn-glycerol 1-phosphate + all-trans-heptaprenyl diphosphate = 3-heptaprenyl-sn-glycero-1-phosphate + diphosphate [RHEA:33495]

Pathway: glycerophospholipid metabolism (membrane lipid metabolism) in Macrococcoides goetzii.
